Organism: Camphora micrantha. Proteins placed by automatic annotation (unreviewed entries).

Sub-pathway: L-homoserine from L-aspartate
Step 1 of 3: aspartate kinase (EC 2.7.2.4). Genes: CKAN_01585800 (A0A3S3MNN4)
  L-aspartate + ATP = 4-phospho-L-aspartate + ADP [RHEA:23776]
Step 1 of 3: aspartate kinase (EC 2.7.2.4); homoserine dehydrogenase (EC 1.1.1.3). Genes: CKAN_00199100 (A0A3S3LYD3), CKAN_01272400 (A0A3S3MPU2)
  L-aspartate + ATP = 4-phospho-L-aspartate + ADP [RHEA:23776]
  L-homoserine + NADP(+) = L-aspartate 4-semialdehyde + NADPH + H(+) [RHEA:15761]
Step 2 of 3: aspartate-semialdehyde dehydrogenase (EC 1.2.1.11). Genes: CKAN_02203800 (A0A443PPV3)
  L-aspartate 4-semialdehyde + phosphate + NADP(+) = 4-phospho-L-aspartate + NADPH + H(+) [RHEA:24284]
Step 3 of 3: homoserine dehydrogenase (EC 1.1.1.3). Genes: CKAN_00322700 (A0A443N8M2)
  L-homoserine + NADP(+) = L-aspartate 4-semialdehyde + NADPH + H(+) [RHEA:15761]

Sub-pathway: L-methionine from L-homocysteine (MetE route)
Step 1 of 1: 5-methyltetrahydropteroyltriglutamate--homocysteine S-methyltransferase (EC 2.1.1.14). Genes: CKAN_00964300 (A0A3S3P1U3), CKAN_00900800 (A0A3S5WGM3), CKAN_01086200 (A0A443NUG5)
  5-methyltetrahydropteroyltri-L-glutamate + L-homocysteine = tetrahydropteroyltri-L-glutamate + L-methionine [RHEA:21196]

Pathway: L-methionine biosynthesis via de novo pathway (amino-acid biosynthesis) in Camphora micrantha.
